MapMan bin: RNA processing > pre-mRNA splicing > spliceosome-associated non-snRNP factor activities > SMU splicing factor complex > component SMU1
Species: Cardamine hirsuta
Database: MapMan bin assignment (PLAZA 5.0)
Identifier: 16.2.6.10.1
Parent bin: RNA processing > pre-mRNA splicing > spliceosome-associated non-snRNP factor activities > SMU splicing factor complex

Genes assigned to this bin (1):
- CARHR066790
